Xylan degradation in Pseudomassariella vexata

Class: Glycan degradation. Proteins placed by automatic annotation (unreviewed entries).

Other members. Genes: BCR38DRAFT_399192 (A0A1Y2DIK4), BCR38DRAFT_349805 (A0A1Y2DNP0), BCR38DRAFT_495149 (A0A1Y2DQI8), BCR38DRAFT_338409 (A0A1Y2E8B7), BCR38DRAFT_330534 (A0A1Y2EHE4)
